Fructose and mannose metabolism in Lactobacillus casei ERR2221237
Subsystem of AGORA2 Lactobacillus casei ERR2221237, a genome-scale metabolic model of Lactobacillus casei ERR2221237, version 2.01. It holds 10 reactions and 28 genes.
Reactions are grouped by the subsystem they have in other AGORA2 strains.

1. D-Fructose 1-Phosphate D-Glyceraldehyde-3-Phosphate-Lyase (FBA2), EC 4.1.2.13
   D-Fructose 1-phosphate <=> Dihydroxyacetone phosphate + D-Glyceraldehyde  (cytoplasm)
   Genes: ERR2221237.contigs.RAST.CDS.1925 or ERR2221237.contigs.RAST.CDS.1849 or ERR2221237.contigs.RAST.CDS.1178 or ERR2221237.contigs.RAST.CDS.136 or ERR2221237.contigs.RAST.CDS.1958 or ERR2221237.contigs.RAST.CDS.1924 or ERR2221237.contigs.RAST.CDS.1755 or ERR2221237.contigs.RAST.CDS.816
   Rhea 30854; KEGG R02568; MetaNetX MNXR99460

2. mannitol-1-phosphate 5-dehydrogenase (M1PD), EC 1.1.1.17
   D-Mannitol 1-phosphate + Nicotinamide adenine dinucleotide <=> D-Fructose 6-phosphate + proton + Nicotinamide adenine dinucleotide - reduced  (cytoplasm)
   Genes: ERR2221237.contigs.RAST.CDS.1901 or ERR2221237.contigs.RAST.CDS.1025 or ERR2221237.contigs.RAST.CDS.1939
   MetaNetX MNXR83262

3. D-Fructose-6-phosphate D-erythrose-4-phosphate-lyase (F6PE4PL), EC 4.1.2.22
   D-Fructose 6-phosphate + hydrogenphosphate => Acetyl phosphate + D-Erythrose 4-phosphate + Water  (cytoplasm)
   Genes: ERR2221237.contigs.RAST.CDS.1200 or ERR2221237.contigs.RAST.CDS.1698
   MetaNetX MNXR84793

4. Mannose-6-Phosphate Isomerase (MAN6PI), EC 5.3.1.8
   D-Mannose 6-phosphate <=> D-Fructose 6-phosphate  (cytoplasm)
   Genes: ERR2221237.contigs.RAST.CDS.877
   KEGG R01819; MetaNetX MNXR101382

5. sorbitol-6-phosphate dehydrogenase (SBTPD), EC 1.1.1.140
   Nicotinamide adenine dinucleotide + D-Sorbitol 6-phosphate <=> D-Fructose 6-phosphate + proton + Nicotinamide adenine dinucleotide - reduced  (cytoplasm)
   Genes: ERR2221237.contigs.RAST.CDS.1944
   MetaNetX MNXR84172

6. Alpha-galactosidase (EC 3.2.1.22) (MANA4)
   Water + mannotriose (beta-1,4) <=> D-Galactose + Melibiose  (cytoplasm)
   Genes: ERR2221237.contigs.RAST.CDS.2291 or ERR2221237.contigs.RAST.CDS.1285 or ERR2221237.contigs.RAST.CDS.2501 or ERR2221237.contigs.RAST.CDS.2605 or ERR2221237.contigs.RAST.CDS.1325 or ERR2221237.contigs.RAST.CDS.2047 or ERR2221237.contigs.RAST.CDS.2428 or ERR2221237.contigs.RAST.CDS.3046 or ERR2221237.contigs.RAST.CDS.1386 or ERR2221237.contigs.RAST.CDS.1519
   MetaNetX MNXR79744

7. Phosphomannomutase (PMANM), EC 5.4.2.8
   D-Mannose 1-phosphate <=> D-Mannose 6-phosphate  (cytoplasm)
   Genes: ERR2221237.contigs.RAST.CDS.746
   Rhea 11143; KEGG R01818; MetaNetX MNXR101729

8. D-Sorbitol Dehydrogenase (D-Fructose Producing) (SBTD_D2), EC 1.1.1.14, 1.1.1.15
   Nicotinamide adenine dinucleotide + D-glucitol => D-Fructose + proton + Nicotinamide adenine dinucleotide - reduced  (cytoplasm)
   Genes: ERR2221237.contigs.RAST.CDS.1209
   KEGG R00875; MetaNetX MNXR104283

9. Hexokinase (D-Fructose:ATP) (HEX7), EC 2.7.1.1, 2.7.1.4
   ATP + D-Fructose => ADP + D-Fructose 6-phosphate + proton  (cytoplasm)
   KEGG R00867; MetaNetX MNXR100614

10. L-sorbose 1-phosphate reductase (SRBL1PR), EC 1.1.1.-
   Nicotinamide adenine dinucleotide phosphate - reduced + L-Sorbose 1-phosphate <=> Nicotinamide adenine dinucleotide phosphate + D-Sorbitol 6-phosphate  (cytoplasm)
   Genes: ERR2221237.contigs.RAST.CDS.1933
   MetaNetX MNXR59462

Genes: ERR2221237.contigs.RAST.CDS.1200, ERR2221237.contigs.RAST.CDS.1698, ERR2221237.contigs.RAST.CDS.1925, ERR2221237.contigs.RAST.CDS.1849, ERR2221237.contigs.RAST.CDS.1178, ERR2221237.contigs.RAST.CDS.136, ERR2221237.contigs.RAST.CDS.1958, ERR2221237.contigs.RAST.CDS.1924, ERR2221237.contigs.RAST.CDS.1755, ERR2221237.contigs.RAST.CDS.816, ERR2221237.contigs.RAST.CDS.1901, ERR2221237.contigs.RAST.CDS.1025, ERR2221237.contigs.RAST.CDS.1939, ERR2221237.contigs.RAST.CDS.877, ERR2221237.contigs.RAST.CDS.2291, ERR2221237.contigs.RAST.CDS.1285, ERR2221237.contigs.RAST.CDS.2501, ERR2221237.contigs.RAST.CDS.2605, ERR2221237.contigs.RAST.CDS.1325, ERR2221237.contigs.RAST.CDS.2047, ERR2221237.contigs.RAST.CDS.2428, ERR2221237.contigs.RAST.CDS.3046, ERR2221237.contigs.RAST.CDS.1386, ERR2221237.contigs.RAST.CDS.1519, ERR2221237.contigs.RAST.CDS.746, ERR2221237.contigs.RAST.CDS.1209, ERR2221237.contigs.RAST.CDS.1944, ERR2221237.contigs.RAST.CDS.1933